A KEGG organism pathway
Organism: Formosa sp. Hel1_33_131 (Prokaryotes > Bacteria > Bacteroidota > Formosa)
The steps and any description are KEGG's general ones. This genome's genes are matched to them by orthology.

[Genes]
- FORMB_04440: 16S ribosomal RNA [K01977]
- FORMB_17550: 16S ribosomal RNA [K01977]
- FORMB_04410: 23S ribosomal RNA [K01980]
- FORMB_17580: 23S ribosomal RNA [K01980]
- FORMB_04400: 5S ribosomal RNA [K01985]
- FORMB_17590: 5S ribosomal RNA [K01985]
- FORMB_00930: 30S ribosomal protein S1 [K02945]
- FORMB_11050: 30S ribosomal protein S2 [K02967]
- FORMB_07210: 30S ribosomal protein S3 [K02982]
- FORMB_07030: 30S ribosomal protein S4 [K02986]
- FORMB_07100: 30S ribosomal protein S5 [K02988]
- FORMB_24190: 30S ribosomal protein S6 [K02990]
- FORMB_07330: 30S ribosomal protein S7 [K02992]
- FORMB_07130: 30S ribosomal protein S8 [K02994]
- FORMB_11040: 30S ribosomal protein S9 [K02996]
- FORMB_07310: 30S ribosomal protein S10 [K02946]
- FORMB_07040: 30S ribosomal protein S11 [K02948]
- FORMB_07340: 30S ribosomal protein S12 [K02950]
- FORMB_07050: 30S ribosomal protein S13 [K02952]
- FORMB_07140: 30S ribosomal protein S14 [K02954]
- FORMB_06390: 30S ribosomal protein S15 [K02956]
- FORMB_19670: 30S ribosomal protein S16 [K02959]
- rpsQ (FORMB_07180): 30S ribosomal protein S17 [K02961]
- FORMB_24200: 30S ribosomal protein S18 [K02963]
- FORMB_07230: 30S ribosomal protein S19 [K02965]
- FORMB_18480: 30S ribosomal protein S20 [K02968]
- FORMB_21300: 30S ribosomal protein S21 [K02970]
- FORMB_21430: 50S ribosomal protein L1 [K02863]
- FORMB_07240: 50S ribosomal protein L2 [K02886]
- FORMB_07270: 50S ribosomal protein L3 [K02906]
- FORMB_07260: 50S ribosomal protein L4 [K02926]
- FORMB_07150: 50S ribosomal protein L5 [K02931]
- FORMB_07120: 50S ribosomal protein L6 [K02933]
- FORMB_24210: 50S ribosomal protein L9 [K02939]
- FORMB_21440: 50S ribosomal protein L10 [K02864]
- FORMB_21420: 50S ribosomal protein L11 [K02867]
- FORMB_21450: 50S ribosomal protein L7/L12 [K02935]
- FORMB_11030: 50S ribosomal protein L13 [K02871]
- FORMB_07170: 50S ribosomal protein L14 [K02874]
- FORMB_07080: 50S ribosomal protein L15 [K02876]
- FORMB_07200: 50S ribosomal protein L16 [K02878]
- FORMB_07010: 50S ribosomal protein L17 [K02879]
- FORMB_07110: 50S ribosomal protein L18 [K02881]
- FORMB_04160: 50S ribosomal protein L19 [K02884]
- FORMB_04500: 50S ribosomal protein L20 [K02887]
- FORMB_09370: 50S ribosomal protein L21 [K02888]
- FORMB_07220: 50S ribosomal protein L22 [K02890]
- FORMB_07250: 50S ribosomal protein L23 [K02892]
- FORMB_07160: 50S ribosomal protein L24 [K02895]
- FORMB_08230: 50S ribosomal protein L25 [K02897]
- FORMB_09360: 50S ribosomal protein L27 [K02899]
- FORMB_03700: 50S ribosomal protein L28 [K02902]
- FORMB_07190: 50S ribosomal protein L29 [K02904]
- FORMB_07090: 50S ribosomal protein L30 [K02907]
- FORMB_23810: 50S ribosomal protein L31 [K02909]
- FORMB_10600: 50S ribosomal protein L32 [K02911]
- FORMB_03690: 50S ribosomal protein L33 [K02913]
- rpmH (FORMB_23890): 50S ribosomal protein L34 [K02914]
- FORMB_04490: 50S ribosomal protein L35 [K02916]

Name of this pathway: Ribosome - Formosa sp. Hel1_33_131
KEGG pathway for03010
Class: Genetic Information Processing > Translation
